Pathway: Biotin metabolism - Ruminiclostridium cellulolyticum
KEGG pathway cce00780
Organism: Ruminiclostridium cellulolyticum (Prokaryotes > Bacteria > Clostridia > Ruminiclostridium)
Derived from the reference map by orthology, which does not show that the pathway is active here.
Class: Metabolism > Metabolism of cofactors and vitamins

Biotin (vitamin H or vitamin B7) is the essential cofactor of biotin-dependent carboxylases, such as pyruvate carboxylase and acetyl-CoA carboxylase. Mammals cannot synthesize biotin, while in bacteria, fungi, and plants it is synthesized from pimelate thioester through different pathways. In E. coli and many organisms, pimelate thioester is derived from malonyl-ACP. The pathway starts with the methylation to malonyl-ACP methyl ester, followed by the fatty acid chain elongation cycle to form pimeloyl-ACP methyl ester, which is then demethylated to form pimeloyl-ACP. Pimeloyl-ACP is converted to biotin through the final four steps in the biotin bicyclic ring assembly, which are conserved among biotin-producing organisms. In B. subtilis, biotin is derived from pimeloyl-ACP formed by oxidative cleavage of long-chain acyl-ACPs. Some bacteria synthesize biotin from pimeloyl-CoA derived from pimelate. Biotin is covalently attached to biotin-dependent carboxylase by biotin protein ligase, also known as holocarboxylase synthase in mammals, to form an active holocarboxylase. After degradation of the biotinylated carboxylase into biocytin, it is further degraded by biotinidase to release free biotin, which is recycled in holocarboxylase synthesis. Biotin is catabolized by beta-oxidation of the valeric acid side chain or oxidation of sulfur in the heterocyclic ring.

Pimeloyl-ACP biosynthesis, BioC-BioH pathway, malonyl-ACP => pimeloyl-ACP (module M00572, partly present):
1) Malonyl-[acyl-carrier protein] => Malonyl-[acp] methyl ester. Reaction R09543. No gene is listed for this step.
2) Malonyl-[acp] methyl ester => 3-Ketoglutaryl-[acp] methyl ester. Malonyl-[acp] methyl ester + Malonyl-[acyl-carrier protein] <=> 3-Ketoglutaryl-[acp] methyl ester + CO2 + Acyl-carrier protein (R10115, EC 2.3.1.179). Catalysed by 3-oxoacyl-[acyl-carrier-protein] synthase II: Ccel_0686, Ccel_0866, Ccel_0867, Ccel_0868.
3) 3-Ketoglutaryl-[acp] methyl ester => 3-Hydroxyglutaryl-[acp] methyl ester. 3-Ketoglutaryl-[acp] methyl ester + NADPH + H+ <=> 3-Hydroxyglutaryl-[acp] methyl ester + NADP+ (R10116, EC 1.1.1.100). Catalysed by 3-oxoacyl-[acyl-carrier protein] reductase: Ccel_0684, Ccel_2089, Ccel_0872, Ccel_0911.
4) 3-Hydroxyglutaryl-[acp] methyl ester => Enoylglutaryl-[acp] methyl ester. 3-Hydroxyglutaryl-[acp] methyl ester <=> Enoylglutaryl-[acp] methyl ester + H2O (R10117, EC 4.2.1.59). Catalysed by 3-hydroxyacyl-[acyl-carrier-protein] dehydratase: Ccel_3097.
5) Enoylglutaryl-[acp] methyl ester => Glutaryl-[acp] methyl ester. Reaction R10118. No gene is listed for this step.
6) Glutaryl-[acp] methyl ester => 3-Ketopimeloyl-[acp] methyl ester. Glutaryl-[acp] methyl ester + Malonyl-[acyl-carrier protein] <=> 3-Ketopimeloyl-[acp] methyl ester + CO2 + Acyl-carrier protein (R10119, EC 2.3.1.179). Catalysed by 3-oxoacyl-[acyl-carrier-protein] synthase II: Ccel_0686, Ccel_0866, Ccel_0867, Ccel_0868.
7) 3-Ketopimeloyl-[acp] methyl ester => 3-Hydroxypimeloyl-[acp] methyl ester. 3-Ketopimeloyl-[acp] methyl ester + NADPH + H+ <=> 3-Hydroxypimeloyl-[acp] methyl ester + NADP+ (R10120, EC 1.1.1.100). Catalysed by 3-oxoacyl-[acyl-carrier protein] reductase: Ccel_0684, Ccel_2089, Ccel_0872, Ccel_0911.
8) 3-Hydroxypimeloyl-[acp] methyl ester => Enoylpimeloyl-[acp] methyl ester. 3-Hydroxypimeloyl-[acp] methyl ester <=> Enoylpimeloyl-[acp] methyl ester + H2O (R10121, EC 4.2.1.59). Catalysed by 3-hydroxyacyl-[acyl-carrier-protein] dehydratase: Ccel_3097.
9) Enoylpimeloyl-[acp] methyl ester => Pimeloyl-[acyl-carrier protein] methyl ester. Reaction R10122. No gene is listed for this step.
10) Pimeloyl-[acyl-carrier protein] methyl ester => Pimeloyl-[acyl-carrier protein]. Reaction R09725. No gene is listed for this step.

Further reactions:
- Dethiobiotin => Biotin. Dethiobiotin + Sulfur donor + 2 S-Adenosyl-L-methionine + 2 e- + 2 H+ <=> Biotin + 2 L-Methionine + 2 5'-Deoxyadenosine (R01078, EC 2.8.1.6). Catalysed by biotin synthase: Ccel_3189.
- Biotin => Biotinyl-5'-AMP. ATP + Biotin <=> Diphosphate + Biotinyl-5'-AMP (R01074, EC 6.3.4.15). Catalysed by BirA family transcriptional regulator, biotin operon repressor / biotin---[acetyl-CoA-carboxylase] ligase: Ccel_0134.
- Biotinyl-5'-AMP => Holo-[carboxylase]. Biotinyl-5'-AMP + Apo-[carboxylase] <=> AMP + Holo-[carboxylase] (R05145, EC 6.3.4.15). Catalysed by BirA family transcriptional regulator, biotin operon repressor / biotin---[acetyl-CoA-carboxylase] ligase: Ccel_0134.

Compounds on the reference map, across all species:
L-Lysine; Urea; Biotin; 7,8-Diaminononanoate; Pimeloyl-CoA; 8-Amino-7-oxononanoate; Malonyl-[acyl-carrier protein]; Biotinyl-CoA; Dethiobiotin; Pimelate; Biocytin; Biotinyl-5'-AMP; Holo-[carboxylase]; Malonyl-[acp] methyl ester; Pimeloyl-[acyl-carrier protein]; Pimeloyl-[acyl-carrier protein] methyl ester; 3-Ketoglutaryl-[acp] methyl ester; 3-Hydroxyglutaryl-[acp] methyl ester; Enoylglutaryl-[acp] methyl ester; Glutaryl-[acp] methyl ester; 3-Ketopimeloyl-[acp] methyl ester; 3-Hydroxypimeloyl-[acp] methyl ester; Enoylpimeloyl-[acp] methyl ester; Bisnorbiotin; Tetranorbiotin; Biotin sulfoxide; Biotin sulfone; Long-chain acyl-[acyl-carrier protein]; 8-Amino-7-(carboxyamino)nonanoate

Related pathways:
- Fatty acid biosynthesis
